L-proline degradation into L-glutamate in Novispirillum itersonii

Class: Amino-acid degradation. Proteins placed by automatic annotation (unreviewed entries).

Sub-pathway: L-glutamate from L-proline
Step 2 of 2: L-glutamate gamma-semialdehyde dehydrogenase (EC 1.2.1.88); proline dehydrogenase (EC 1.5.5.2). Genes: FHS48_003933 (A0A7X0DQN9)
  L-glutamate 5-semialdehyde + NAD(+) + H2O = L-glutamate + NADH + 2 H(+) [RHEA:30235]
  L-proline + a quinone = (S)-1-pyrroline-5-carboxylate + a quinol + H(+) [RHEA:23784]
